UMP biosynthesis via salvage pathway in Pseudescherichia vulneris NBRC 102420

Class: Pyrimidine metabolism. Proteins placed by automatic annotation (unreviewed entries).

Sub-pathway: UMP from uridine
Step 1 of 1: uridine/cytidine kinase (EC 2.7.1.48). Genes: udk (EV102420_07_02890, A0A090V2H7)
  uridine + ATP = UMP + ADP + H(+) [RHEA:16825]
  cytidine + ATP = CMP + ADP + H(+) [RHEA:24674]

Sub-pathway: uracil from uridine (phosphorylase route)
Step 1 of 1: uridine phosphorylase (EC 2.4.2.3); pyrimidine-nucleoside phosphorylase (EC 2.4.2.2). Genes: udp (EV102420_39_00180, A0A090VAT5)
  uridine + phosphate = alpha-D-ribose 1-phosphate + uracil [RHEA:24388]

Sub-pathway: UMP from uracil
Step 1 of 1: uracil phosphoribosyltransferase (EC 2.4.2.9). Genes: upp (EV102420_07_00190, A0A090UX57)
  UMP + diphosphate = 5-phospho-alpha-D-ribose 1-diphosphate + uracil [RHEA:13017]
